AMP biosynthesis via salvage pathway in Clupea harengus

Class: Purine metabolism. Proteins placed by automatic annotation (unreviewed entries).

Sub-pathway: AMP from adenine
Step 1 of 1: adenine phosphoribosyltransferase (EC 2.4.2.7). Genes: aprt (A0A6P3VKY3)
  AMP + diphosphate = 5-phospho-alpha-D-ribose 1-diphosphate + adenine [RHEA:16609]

Sub-pathway: AMP from adenosine
Step 1 of 1: adenosine kinase (EC 2.7.1.20). Genes: LOC105912902 (A0A6P8EXI2), adka (A0A6P8G3V0), LOC122131659 (A0A8M1KE97)
  adenosine + ATP = AMP + ADP + H(+) [RHEA:20824]

Not placed at a step:
Other members. Genes: adka (A0A6P8GHX3)
